Guanine degradation in Sapajus apella

Class: Purine metabolism. Proteins placed by automatic annotation (unreviewed entries).

Sub-pathway: xanthine from guanine
Step 1 of 1: guanine deaminase (EC 3.5.4.3). Genes: GDA (A0A6J3IVW2)
  guanine + H2O + H(+) = xanthine + NH4(+) [RHEA:14665]
